Carbohydrate-active enzymes of one genome, by CAZy family (locus or protein name [GenBank protein]).
Glycoside Hydrolases (GH) in 9 proteins; GlycosylTransferases (GT) in 51 proteins; Carbohydrate Esterases (CE) in 1 proteins; Carbohydrate-Binding Modules (CBM) in 1 proteins

GH13 (1): Mbar_A1790 [AAZ70731.1]
GH15 (2): Mbar_A0540 [AAZ69521.1]; Mbar_A1916 (partial) [AAZ70856.1]
GH16 (1): Mbar_A1921 [AAZ70861.1]
GH57 (2): Mbar_A0537 [AAZ69518.1]; Mbar_A0538 [AAZ69519.1]
GH130 (2): Mbar_A3139 [AAZ72025.1]; Mbar_A2776 [AAZ71677.1]
GT2 (19): Mbar_B3753 [AAZ68987.1]; Mbar_A0033 (probable fragment) [AAZ69024.1]; Mbar_A0054 [AAZ69044.1]; Mbar_A0235 [AAZ69219.1]; Mbar_A0237 [AAZ69221.1]; Mbar_A0238 [AAZ69222.1]; Mbar_A0505 [AAZ69487.1]; Mbar_A0596 [AAZ69576.1]; Mbar_A1109 [AAZ70077.1]; Mbar_A1115 [AAZ70083.1]; Mbar_A1131 [AAZ70099.1]; Mbar_A1132 [AAZ70100.1]; Mbar_A1142 [AAZ70110.1]; Mbar_A1327 [AAZ70289.1]; Mbar_A1530 [AAZ70481.1]; Mbar_A1913 [AAZ70853.1]; Mbar_A1920 [AAZ70860.1]; Mbar_A2496 [AAZ71409.1]; Mbar_A3648 [AAZ72512.1]
GT2+GT2 (1): Mbar_A0236 [AAZ69220.1]
GT3 (1): Mbar_A0296 [AAZ69280.1]
GT4 (23): Mbar_B3748 [AAZ68983.1]; Mbar_A0029 [AAZ69020.1]; Mbar_A0239 [AAZ69223.1]; Mbar_A0240 [AAZ69224.1]; Mbar_A0241 [AAZ69225.1]; Mbar_A0294 [AAZ69278.1]; Mbar_A0369 [AAZ69353.1]; Mbar_A0373 [AAZ69357.1]; Mbar_A0374 [AAZ69358.1]; Mbar_A0375 [AAZ69359.1]; Mbar_A1114 [AAZ70082.1]; Mbar_A1128 [AAZ70096.1]; Mbar_A1129 [AAZ70097.1]; Mbar_A1368 [AAZ70329.1]; Mbar_A1731 [AAZ70673.1]; Mbar_A1912 [AAZ70852.1]; Mbar_A2138 [AAZ71067.1]; Mbar_A2141 [AAZ71070.1]; Mbar_A3138 [AAZ72024.1]; Mbar_A3140 [AAZ72026.1]; Mbar_A3641 [AAZ72505.1]; Mbar_A0028 [AAZ69019.1]; Mbar_A0050 [AAZ69040.1]
GT35 (2): Mbar_A2997 [AAZ71891.1]; Mbar_A3640 [AAZ72504.1]
GT66 (3): Mbar_A0242 [AAZ69226.1]; Mbar_A0243 [AAZ69227.1]; Mbar_A0368 [AAZ69352.1]
GTnc (2): Mbar_A1232 [AAZ70198.1]; Mbar_A2009 [AAZ70943.1]
CE4 (1): Mbar_A0408 [AAZ69391.1]
CBM48+GH13 (1): Mbar_A2517 [AAZ71430.1]

Name of this entry: Methanosarcina barkeri str. Fusaro.